Organism: Marinilactibacillus piezotolerans. Proteins placed by automatic annotation (unreviewed entries).

Sub-pathway: UDP-N-acetyl-alpha-D-glucosamine from N-acetyl-alpha-D-glucosamine 1-phosphate
Step 1 of 1: UDP-N-acetylglucosamine diphosphorylase (EC 2.7.7.23); glucosamine-1-phosphate N-acetyltransferase (EC 2.3.1.157). Genes: glmU (SAMN04488569_10623, A0A1I4B4Q3)
  N-acetyl-alpha-D-glucosamine 1-phosphate + UTP + H(+) = UDP-N-acetyl-alpha-D-glucosamine + diphosphate [RHEA:13509]
  alpha-D-glucosamine 1-phosphate + acetyl-CoA = N-acetyl-alpha-D-glucosamine 1-phosphate + CoA + H(+) [RHEA:13725]

Pathway: UDP-N-acetyl-alpha-D-glucosamine biosynthesis (nucleotide-sugar biosynthesis) in Marinilactibacillus piezotolerans.
